AGORA2 Barnesiella intestinihominis ERR2221140: Fatty acid synthesis
Organism: Barnesiella intestinihominis ERR2221140
110 reactions and 8 genes.

- proton + Nicotinamide adenine dinucleotide - reduced + trans-Dec-2-enoyl-[acyl-carrier protein] → Decanoyl-ACP (n-C10:0ACP) + Nicotinamide adenine dinucleotide in the cytosol. enoyl-[acyl-carrier-protein] reductase (NADH) (n-C10:0) (EC 1.3.1.9), encoded by ERR2221140.contigs.RAST.CDS.836. MetaNetX MNXR68768.
- Decanoyl-ACP (n-C10:0ACP) + proton + Malonyl-[acyl-carrier protein] → 3-Oxododecanoyl-[acyl-carrier protein] + acyl carrier protein + Carbon dioxide in the cytosol. 3-oxoacyl-[acyl-carrier-protein] synthase (n-C12:0) (EC 2.3.1.41), encoded by ERR2221140.contigs.RAST.CDS.259 and ERR2221140.contigs.RAST.CDS.1810. MetaNetX MNXR81381.
- 3-Oxododecanoyl-[acyl-carrier protein] + proton + Nicotinamide adenine dinucleotide phosphate - reduced ⇌ (R)-3-Hydroxydodecanoyl-[acyl-carrier protein] + Nicotinamide adenine dinucleotide phosphate in the cytosol. 3-oxoacyl-[acyl-carrier-protein] reductase (n-C12:0) (EC 1.1.1.100), encoded by ERR2221140.contigs.RAST.CDS.635. MetaNetX MNXR68184.
- acyl carrier protein + Carbon dioxide + Water + Myristoyl-ACP (n-C14:0ACP) + 2 Nicotinamide adenine dinucleotide phosphate → Dodecanoyl-ACP (n-C12:0ACP) + 3 proton + Malonyl-[acyl-carrier protein] + 2 Nicotinamide adenine dinucleotide phosphate - reduced in the cytosol. Fatty-acyl-ACP synthase (n-C14:0ACP), reversed, no gene assigned. MetaNetX MNXR55397.
- Dodecanoyl-ACP (n-C12:0ACP) + proton + Malonyl-[acyl-carrier protein] → 3-Oxotetradecanoyl-[acyl-carrier protein] + acyl carrier protein + Carbon dioxide in the cytosol. 3-oxoacyl-[acyl-carrier-protein] synthase (n-C14:0) (EC 2.3.1.41), encoded by ERR2221140.contigs.RAST.CDS.259 and ERR2221140.contigs.RAST.CDS.1810. MetaNetX MNXR81382.
- 3-Oxotetradecanoyl-[acyl-carrier protein] + proton + Nicotinamide adenine dinucleotide phosphate - reduced ⇌ (R)-3-Hydroxytetradecanoyl-[acyl-carrier protein] + Nicotinamide adenine dinucleotide phosphate in the cytosol. 3-oxoacyl-[acyl-carrier-protein] reductase (n-C14:0) (EC 1.1.1.100), encoded by ERR2221140.contigs.RAST.CDS.635. MetaNetX MNXR68185.
- proton + Malonyl-[acyl-carrier protein] + Octanoyl-ACP (n-C8:0ACP) → 3-Oxodecanoyl-[acyl-carrier protein] + acyl carrier protein + Carbon dioxide in the cytosol. 3-oxoacyl-[acyl-carrier-protein] synthase (n-C10:0) (EC 2.3.1.41), encoded by ERR2221140.contigs.RAST.CDS.259 and ERR2221140.contigs.RAST.CDS.1810. MetaNetX MNXR81380.
- 3-Oxodecanoyl-[acyl-carrier protein] + proton + Nicotinamide adenine dinucleotide phosphate - reduced ⇌ (R)-3-Hydroxydecanoyl-[acyl-carrier protein] + Nicotinamide adenine dinucleotide phosphate in the cytosol. 3-oxoacyl-[acyl-carrier-protein] reductase (n-C10:0) (EC 1.1.1.100), encoded by ERR2221140.contigs.RAST.CDS.635. MetaNetX MNXR68183.
- 10-methyl-undecanoyl-ACP + proton + Malonyl-[acyl-carrier protein] → 12-methyl-3-oxo-tridecanoyl-ACP + acyl carrier protein + Carbon dioxide in the cytosol. 10-methyl-undecanoyl-ACPmalonyl-[acyl-carrier-protein] C-acyltransferase (decarboxylating) (EC 2.3.1.41), encoded by ERR2221140.contigs.RAST.CDS.259 and ERR2221140.contigs.RAST.CDS.1810. MetaNetX MNXR47572.
- 12-methyl-3-oxo-tridecanoyl-ACP + proton + Nicotinamide adenine dinucleotide phosphate - reduced ⇌ 12-methyl-3-hydroxy-tridecanoyl-ACP + Nicotinamide adenine dinucleotide phosphate in the cytosol. 12-methyl-3-oxo-tridecanoyl-ACPNADP+ oxidoreductase (EC 1.1.1.100), encoded by ERR2221140.contigs.RAST.CDS.635. MetaNetX MNXR27700.
- 10-methyl-dodecanoyl-ACP + proton + Malonyl-[acyl-carrier protein] → 12-methyl-3-oxo-tetra-decanoyl-ACP + acyl carrier protein + Carbon dioxide in the cytosol. 10-methyl-dodecanoyl-ACPmalonyl-[acyl-carrier-protein] C-acyltransferase (decarboxylating) (EC 2.3.1.41), encoded by ERR2221140.contigs.RAST.CDS.259 and ERR2221140.contigs.RAST.CDS.1810. MetaNetX MNXR47558.
- 12-methyl-3-oxo-tetra-decanoyl-ACP + proton + Nicotinamide adenine dinucleotide phosphate - reduced ⇌ 12-methyl-3-hydroxy-tetra-decanoyl-ACP + Nicotinamide adenine dinucleotide phosphate in the cytosol. 12-methyl-3-oxo-tetra-decanoyl-ACPNADP+ oxidoreductase (EC 1.1.1.100), encoded by ERR2221140.contigs.RAST.CDS.635. MetaNetX MNXR27650.
- 12-methyl-3-hydroxy-tetra-decanoyl-ACP → 12-methyl-trans-tetra-dec-2-enoyl-ACP + Water in the cytosol. 12-methyl-3-hydroxy-tetra-decanoyl-ACP hydro-lyase (EC 4.2.1.59), no gene assigned. MetaNetX MNXR27651.
- 12-methyl-trans-tetra-dec-2-enoyl-ACP + proton + Nicotinamide adenine dinucleotide - reduced → 12-methyl-tetra-decanoyl-ACP + Nicotinamide adenine dinucleotide in the cytosol. 12-methyl-trans-tetra-dec-2-enoyl-ACPNAD+ oxidoreductase (A-specific) (EC 1.3.1.9), encoded by ERR2221140.contigs.RAST.CDS.836. MetaNetX MNXR27711.
- 12-methyl-tetra-decanoyl-ACP + proton + Malonyl-[acyl-carrier protein] → 14-methyl-3-oxo-hexa-decanoyl-ACP + acyl carrier protein + Carbon dioxide in the cytosol. 12-methyl-tetra-decanoyl-ACPmalonyl-[acyl-carrier-protein] C-acyltransferase (decarboxylating) (EC 2.3.1.41), encoded by ERR2221140.contigs.RAST.CDS.1810 and ERR2221140.contigs.RAST.CDS.259. MetaNetX MNXR47559.
- 14-methyl-3-oxo-hexa-decanoyl-ACP + proton + Nicotinamide adenine dinucleotide phosphate - reduced ⇌ 14-methyl-3-hydroxy-hexa-decanoyl-ACP + Nicotinamide adenine dinucleotide phosphate in the cytosol. 14-methyl-3-oxo-hexa-decanoyl-ACPNADP+ oxidoreductase (EC 1.1.1.100), encoded by ERR2221140.contigs.RAST.CDS.635. MetaNetX MNXR27654.
- 14-methyl-3-hydroxy-hexa-decanoyl-ACP → 14-methyl-trans-hexa-dec-2-enoyl-ACP + Water in the cytosol. 14-methyl-3-hydroxy-hexa-decanoyl-ACP hydro-lyase (EC 4.2.1.59), no gene assigned. MetaNetX MNXR27655.
- 14-methyl-trans-hexa-dec-2-enoyl-ACP + proton + Nicotinamide adenine dinucleotide - reduced → 14-methyl-hexa-decanoyl-ACP + Nicotinamide adenine dinucleotide in the cytosol. 14-methyl-trans-hexa-dec-2-enoyl-ACPNAD+ oxidoreductase (A-specific) (EC 1.3.1.9), encoded by ERR2221140.contigs.RAST.CDS.836. MetaNetX MNXR27712.
- 11-methyl-dodecanoyl-ACP + proton + Malonyl-[acyl-carrier protein] → 13-methyl-3-oxo-tetra-decanoyl-ACP + acyl carrier protein + Carbon dioxide in the cytosol. 11-methyl-dodecanoyl-ACPmalonyl-[acyl-carrier-protein] C-acyltransferase (decarboxylating) (EC 2.3.1.41), encoded by ERR2221140.contigs.RAST.CDS.1810 and ERR2221140.contigs.RAST.CDS.259. MetaNetX MNXR47565.
- 13-methyl-3-oxo-tetra-decanoyl-ACP + proton + Nicotinamide adenine dinucleotide phosphate - reduced ⇌ 13-methyl-3-hydroxy-tetra-decanoyl-ACP + Nicotinamide adenine dinucleotide phosphate in the cytosol. 13-methyl-3-oxo-tetra-decanoyl-ACPNADP+ oxidoreductase (EC 1.1.1.100), encoded by ERR2221140.contigs.RAST.CDS.635. MetaNetX MNXR27675.
- 13-methyl-3-hydroxy-tetra-decanoyl-ACP → 13-methyl-trans-tetra-dec-2-enoyl-ACP + Water in the cytosol. 13-methyl-3-hydroxy-tetra-decanoyl-ACP hydro-lyase (EC 4.2.1.59), no gene assigned. MetaNetX MNXR27676.
- 13-methyl-trans-tetra-dec-2-enoyl-ACP + proton + Nicotinamide adenine dinucleotide - reduced → 13-methyl-tetra-decanoyl-ACP + Nicotinamide adenine dinucleotide in the cytosol. 13-methyl-trans-tetra-dec-2-enoyl-ACPNAD+ oxidoreductase (A-specific) (EC 1.3.1.9), encoded by ERR2221140.contigs.RAST.CDS.836. MetaNetX MNXR27717.
- 13-methyl-tetra-decanoyl-ACP + proton + Malonyl-[acyl-carrier protein] → 15-methyl-3-oxo-hexa-decanoyl-ACP + acyl carrier protein + Carbon dioxide in the cytosol. 13-methyl-tetra-decanoyl-ACPmalonyl-[acyl-carrier-protein] C-acyltransferase (decarboxylating) (EC 2.3.1.41), encoded by ERR2221140.contigs.RAST.CDS.259 and ERR2221140.contigs.RAST.CDS.1810. MetaNetX MNXR47566.
- 15-methyl-3-oxo-hexa-decanoyl-ACP + proton + Nicotinamide adenine dinucleotide phosphate - reduced ⇌ 15-methyl-3-hydroxy-hexa-decanoyl-ACP + Nicotinamide adenine dinucleotide phosphate in the cytosol. 15-methyl-3-oxo-hexa-decanoyl-ACPNADP+ oxidoreductase (EC 1.1.1.100), encoded by ERR2221140.contigs.RAST.CDS.635. MetaNetX MNXR27679.
- 15-methyl-3-hydroxy-hexa-decanoyl-ACP → 15-methyl-trans-hexa-dec-2-enoyl-ACP + Water in the cytosol. 15-methyl-3-hydroxy-hexa-decanoyl-ACP hydro-lyase (EC 4.2.1.59), no gene assigned. MetaNetX MNXR27680.
- 15-methyl-trans-hexa-dec-2-enoyl-ACP + proton + Nicotinamide adenine dinucleotide - reduced → 15-methyl-hexa-decanoyl-ACP + Nicotinamide adenine dinucleotide in the cytosol. 15-methyl-trans-hexa-dec-2-enoyl-ACPNAD+ oxidoreductase (A-specific) (EC 1.3.1.9), encoded by ERR2221140.contigs.RAST.CDS.836. MetaNetX MNXR27718.
- 12-methyl-tridecanoyl-ACP + proton + Malonyl-[acyl-carrier protein] → 14-methyl-3-oxo-pentadecanoyl-ACP + acyl carrier protein + Carbon dioxide in the cytosol. 12-methyl-tridecanoyl-ACPmalonyl-[acyl-carrier-protein] C-acyltransferase (decarboxylating) (EC 2.3.1.41), encoded by ERR2221140.contigs.RAST.CDS.259 and ERR2221140.contigs.RAST.CDS.1810. MetaNetX MNXR47573.
- 14-methyl-3-oxo-pentadecanoyl-ACP + proton + Nicotinamide adenine dinucleotide phosphate - reduced ⇌ 14-methyl-3-hydroxy-pentadecanoyl-ACP + Nicotinamide adenine dinucleotide phosphate in the cytosol. 14-methyl-3-oxo-pentadecanoyl-ACPNADP+ oxidoreductase (EC 1.1.1.100), encoded by ERR2221140.contigs.RAST.CDS.635. MetaNetX MNXR27704.
- proton + Malonyl-[acyl-carrier protein] + Myristoyl-ACP (n-C14:0ACP) → 3-Oxohexadecanoyl-[acyl-carrier protein] + acyl carrier protein + Carbon dioxide in the cytosol. 3-oxoacyl-[acyl-carrier-protein] synthase (n-C16:0) (EC 2.3.1.41), encoded by ERR2221140.contigs.RAST.CDS.1810 and ERR2221140.contigs.RAST.CDS.259. MetaNetX MNXR81383.
- 3-Oxohexadecanoyl-[acyl-carrier protein] + proton + Nicotinamide adenine dinucleotide phosphate - reduced ⇌ R-3-hydroxypalmitoyl-[acyl-carrier protein] + Nicotinamide adenine dinucleotide phosphate in the cytosol. 3-oxoacyl-[acyl-carrier-protein] reductase (n-C16:0) (EC 1.1.1.100), encoded by ERR2221140.contigs.RAST.CDS.635. MetaNetX MNXR68186.
- proton + Malonyl-[acyl-carrier protein] + Palmitoyl-ACP (n-C16:0ACP) → 3-Oxooctadecanoyl-[acyl-carrier protein] + acyl carrier protein + Carbon dioxide in the cytosol. 3-oxoacyl-[acyl-carrier-protein] synthase (n-C18:0) (EC 2.3.1.41), encoded by ERR2221140.contigs.RAST.CDS.259 and ERR2221140.contigs.RAST.CDS.1810. MetaNetX MNXR79893.
- 3-Oxooctadecanoyl-[acyl-carrier protein] + proton + Nicotinamide adenine dinucleotide phosphate - reduced ⇌ (R)-3-Hydroxyoctadecanoyl-[acyl-carrier protein] + Nicotinamide adenine dinucleotide phosphate in the cytosol. 3-oxoacyl-[acyl-carrier-protein] reductase (n-C18:0) (EC 1.1.1.100), encoded by ERR2221140.contigs.RAST.CDS.635. MetaNetX MNXR27735.
- 2-methylpropionyl-ACP,isobutyryl-ACP + proton + Malonyl-[acyl-carrier protein] → 4-methyl-3-oxo-pentanoyl-ACP + acyl carrier protein + Carbon dioxide in the cytosol. 2-methylpropionyl-ACPmalonyl-[acyl-carrier-protein] C-acyltransferase (decarboxylating) (EC 2.3.1.41), encoded by ERR2221140.contigs.RAST.CDS.1810 and ERR2221140.contigs.RAST.CDS.259. MetaNetX MNXR47568.
- 4-methyl-3-oxo-pentanoyl-ACP + proton + Nicotinamide adenine dinucleotide phosphate - reduced ⇌ 4-methyl-3-hydroxy-pentanoyl-ACP + Nicotinamide adenine dinucleotide phosphate in the cytosol. 4-methyl-3-oxo-pentanoyl-ACPNADP+ oxidoreductase (EC 1.1.1.100), encoded by ERR2221140.contigs.RAST.CDS.635. MetaNetX MNXR27684.
- 3-methylbutanoyl-ACP,isovaleryl-ACP + proton + Malonyl-[acyl-carrier protein] → 5-methyl-3-oxo-hexanoyl-ACP + acyl carrier protein + Carbon dioxide in the cytosol. 3-methylbutanoyl-ACPmalonyl-[acyl-carrier-protein] C-acyltransferase (decarboxylating) (EC 2.3.1.41), encoded by ERR2221140.contigs.RAST.CDS.1810 and ERR2221140.contigs.RAST.CDS.259. MetaNetX MNXR47561.
- 5-methyl-3-oxo-hexanoyl-ACP + proton + Nicotinamide adenine dinucleotide phosphate - reduced ⇌ 5-methyl-3-hydroxy-hexanoyl-ACP + Nicotinamide adenine dinucleotide phosphate in the cytosol. 5-methyl-3-oxo-hexanoyl-ACPNADP+ oxidoreductase (EC 1.1.1.100), encoded by ERR2221140.contigs.RAST.CDS.635. MetaNetX MNXR27659.
- 5-methyl-3-hydroxy-hexanoyl-ACP → 5-methyl-trans-hex-2-enoyl-ACP + Water in the cytosol. 5-methyl-3-hydroxy-hexanoyl-ACP hydro-lyase (EC 4.2.1.59), no gene assigned. MetaNetX MNXR27660.
- 5-methyl-trans-hex-2-enoyl-ACP + proton + Nicotinamide adenine dinucleotide - reduced → 5-methyl-hexanoyl-ACP + Nicotinamide adenine dinucleotide in the cytosol. 5-methyl-trans-hex-2-enoyl-ACPNAD+ oxidoreductase (A-specific) (EC 1.3.1.9), encoded by ERR2221140.contigs.RAST.CDS.836. MetaNetX MNXR27713.
- 5-methyl-hexanoyl-ACP + proton + Malonyl-[acyl-carrier protein] → 7-methyl-3-oxo-octanoyl-ACP + acyl carrier protein + Carbon dioxide in the cytosol. 5-methyl-hexanoyl-ACPmalonyl-[acyl-carrier-protein] C-acyltransferase (decarboxylating) (EC 2.3.1.41), encoded by ERR2221140.contigs.RAST.CDS.1810 and ERR2221140.contigs.RAST.CDS.259. MetaNetX MNXR47562.
- 7-methyl-3-oxo-octanoyl-ACP + proton + Nicotinamide adenine dinucleotide phosphate - reduced ⇌ 7-methyl-3-hydroxy-octanoyl-ACP + Nicotinamide adenine dinucleotide phosphate in the cytosol. 7-methyl-3-oxo-octanoyl-ACPNADP+ oxidoreductase (EC 1.1.1.100), encoded by ERR2221140.contigs.RAST.CDS.635. MetaNetX MNXR27663.
- 7-methyl-3-hydroxy-octanoyl-ACP → 7-methyl-trans-oct-2-enoyl-ACP + Water in the cytosol. 7-methyl-3-hydroxy-octanoyl-ACP hydro-lyase (EC 4.2.1.59), no gene assigned. MetaNetX MNXR27664.
- 7-methyl-trans-oct-2-enoyl-ACP + proton + Nicotinamide adenine dinucleotide - reduced → 7-methyl-octanoyl-ACP + Nicotinamide adenine dinucleotide in the cytosol. 7-methyl-trans-oct-2-enoyl-ACPNAD+ oxidoreductase (A-specific) (EC 1.3.1.9), encoded by ERR2221140.contigs.RAST.CDS.836. MetaNetX MNXR27714.
- 7-methyl-octanoyl-ACP + proton + Malonyl-[acyl-carrier protein] → 9-methyl-3-oxo-decanoyl-ACP + acyl carrier protein + Carbon dioxide in the cytosol. 7-methyl-octanoyl-ACPmalonyl-[acyl-carrier-protein] C-acyltransferase (decarboxylating) (EC 2.3.1.41), encoded by ERR2221140.contigs.RAST.CDS.1810 and ERR2221140.contigs.RAST.CDS.259. MetaNetX MNXR47563.
- 9-methyl-3-oxo-decanoyl-ACP + proton + Nicotinamide adenine dinucleotide phosphate - reduced ⇌ 9-methyl-3-hydroxy-decanoyl-ACP + Nicotinamide adenine dinucleotide phosphate in the cytosol. 9-methyl-3-oxo-decanoyl-ACPNADP+ oxidoreductase (EC 1.1.1.100), encoded by ERR2221140.contigs.RAST.CDS.635. MetaNetX MNXR27667.
- 9-methyl-3-hydroxy-decanoyl-ACP → 9-methyl-trans-dec-2-enoyl-ACP + Water in the cytosol. 9-methyl-3-hydroxy-decanoyl-ACP hydro-lyase (EC 4.2.1.59), no gene assigned. MetaNetX MNXR27668.
- 9-methyl-trans-dec-2-enoyl-ACP + proton + Nicotinamide adenine dinucleotide - reduced → 9-methyl-decanoyl-ACP + Nicotinamide adenine dinucleotide in the cytosol. 9-methyl-trans-dec-2-enoyl-ACPNAD+ oxidoreductase (A-specific) (EC 1.3.1.9), encoded by ERR2221140.contigs.RAST.CDS.836. MetaNetX MNXR27715.
- 9-methyl-decanoyl-ACP + proton + Malonyl-[acyl-carrier protein] → 11-methyl-3-oxo-dodecanoyl-ACP + acyl carrier protein + Carbon dioxide in the cytosol. 9-methyl-decanoyl-ACPmalonyl-[acyl-carrier-protein] C-acyltransferase (decarboxylating) (EC 2.3.1.41), encoded by ERR2221140.contigs.RAST.CDS.1810 and ERR2221140.contigs.RAST.CDS.259. MetaNetX MNXR47564.
- 11-methyl-3-oxo-dodecanoyl-ACP + proton + Nicotinamide adenine dinucleotide phosphate - reduced ⇌ 11-methyl-3-hydroxy-dodecanoyl-ACP + Nicotinamide adenine dinucleotide phosphate in the cytosol. 11-methyl-3-oxo-dodecanoyl-ACPNADP+ oxidoreductase (EC 1.1.1.100), encoded by ERR2221140.contigs.RAST.CDS.635. MetaNetX MNXR27671.
- 11-methyl-3-hydroxy-dodecanoyl-ACP → 11-methyl-trans-dodec-2-enoyl-ACP + Water in the cytosol. 11-methyl-3-hydroxy-dodecanoyl-ACP hydro-lyase (EC 4.2.1.59), no gene assigned. MetaNetX MNXR27672.
- 11-methyl-trans-dodec-2-enoyl-ACP + proton + Nicotinamide adenine dinucleotide - reduced → 11-methyl-dodecanoyl-ACP + Nicotinamide adenine dinucleotide in the cytosol. 11-methyl-trans-dodec-2-enoyl-ACPNAD+ oxidoreductase (A-specific) (EC 1.3.1.9), encoded by ERR2221140.contigs.RAST.CDS.836. MetaNetX MNXR27716.
- 2-methylbutanoyl-ACP,2-methylbutyryl-ACP + proton + Malonyl-[acyl-carrier protein] → 4-methyl-3-oxo-hexanoyl-ACP + acyl carrier protein + Carbon dioxide in the cytosol. 4-methyl-3-oxo-hexanoyl-ACPmalonyl-[acyl-carrier-protein] C-acyltransferase (decarboxylating) (EC 2.3.1.41), encoded by ERR2221140.contigs.RAST.CDS.1810 and ERR2221140.contigs.RAST.CDS.259. MetaNetX MNXR47554.
- 4-methyl-3-oxo-hexanoyl-ACP + proton + Nicotinamide adenine dinucleotide phosphate - reduced ⇌ 4-methyl-3-hydroxy-hexanoyl-ACP + Nicotinamide adenine dinucleotide phosphate in the cytosol. 4-methyl-3-oxo-hexanoyl-ACPNADP+ oxidoreductase (EC 1.1.1.100), encoded by ERR2221140.contigs.RAST.CDS.635. MetaNetX MNXR27634.
- 4-methyl-3-hydroxy-hexanoyl-ACP → 4-methyl-trans-hex-2-enoyl-ACP + Water in the cytosol. 4-methyl-3-hydroxy-hexanoyl-ACP hydro-lyase (EC 4.2.1.59), no gene assigned. MetaNetX MNXR27635.
- 4-methyl-trans-hex-2-enoyl-ACP + proton + Nicotinamide adenine dinucleotide - reduced → 4-methyl-hexanoyl-ACP + Nicotinamide adenine dinucleotide in the cytosol. 4-methyl-trans-hex-2-enoyl-ACPNAD+ oxidoreductase (A-specific) (EC 1.3.1.9), encoded by ERR2221140.contigs.RAST.CDS.836. MetaNetX MNXR27707.
- 4-methyl-hexanoyl-ACP + proton + Malonyl-[acyl-carrier protein] → 6-methyl-3-oxo-octanoyl-ACP + acyl carrier protein + Carbon dioxide in the cytosol. 4-methyl-hexanoyl-ACPmalonyl-[acyl-carrier-protein] C-acyltransferase (decarboxylating) (EC 2.3.1.41), encoded by ERR2221140.contigs.RAST.CDS.1810 and ERR2221140.contigs.RAST.CDS.259. MetaNetX MNXR47555.
- 6-methyl-3-oxo-octanoyl-ACP + proton + Nicotinamide adenine dinucleotide phosphate - reduced ⇌ 6-methyl-3-hydroxy-octanoyl-ACP + Nicotinamide adenine dinucleotide phosphate in the cytosol. 6-methyl-3-oxo-octanoyl-ACPNADP+ oxidoreductase (EC 1.1.1.100), encoded by ERR2221140.contigs.RAST.CDS.635. MetaNetX MNXR27638.
- 6-methyl-3-hydroxy-octanoyl-ACP → 6-methyl-trans-oct-2-enoyl-ACP + Water in the cytosol. 6-methyl-3-hydroxy-octanoyl-ACP hydro-lyase (EC 4.2.1.59), no gene assigned. MetaNetX MNXR27639.
- 6-methyl-trans-oct-2-enoyl-ACP + proton + Nicotinamide adenine dinucleotide - reduced → 6-methyl-octanoyl-ACP + Nicotinamide adenine dinucleotide in the cytosol. 6-methyl-trans-oct-2-enoyl-ACPNAD+ oxidoreductase (A-specific) (EC 1.3.1.9), encoded by ERR2221140.contigs.RAST.CDS.836. MetaNetX MNXR27708.
- 6-methyl-octanoyl-ACP + proton + Malonyl-[acyl-carrier protein] → 8-methyl-3-oxo-decanoyl-ACP + acyl carrier protein + Carbon dioxide in the cytosol. 6-methyl-octanoyl-ACPmalonyl-[acyl-carrier-protein] C-acyltransferase (decarboxylating) (EC 2.3.1.41), encoded by ERR2221140.contigs.RAST.CDS.259 and ERR2221140.contigs.RAST.CDS.1810. MetaNetX MNXR47556.
- 8-methyl-3-oxo-decanoyl-ACP + proton + Nicotinamide adenine dinucleotide phosphate - reduced ⇌ 8-methyl-3-hydroxy-decanoyl-ACP + Nicotinamide adenine dinucleotide phosphate in the cytosol. 8-methyl-3-oxo-decanoyl-ACPNADP+ oxidoreductase (EC 1.1.1.100), encoded by ERR2221140.contigs.RAST.CDS.635. MetaNetX MNXR27642.
- 8-methyl-3-hydroxy-decanoyl-ACP → 8-methyl-trans-dec-2-enoyl-ACP + Water in the cytosol. 8-methyl-3-hydroxy-decanoyl-ACP hydro-lyase (EC 4.2.1.59), no gene assigned. MetaNetX MNXR27643.
- 8-methyl-trans-dec-2-enoyl-ACP + proton + Nicotinamide adenine dinucleotide - reduced → 8-methyl-decanoyl-ACP + Nicotinamide adenine dinucleotide in the cytosol. 8-methyl-trans-dec-2-enoyl-ACPNAD+ oxidoreductase (A-specific) (EC 1.3.1.9), encoded by ERR2221140.contigs.RAST.CDS.836. MetaNetX MNXR27709.
- 8-methyl-decanoyl-ACP + proton + Malonyl-[acyl-carrier protein] → 10-methyl-3-oxo-dodecanoyl-ACP + acyl carrier protein + Carbon dioxide in the cytosol. 8-methyl-decanoyl-ACPmalonyl-[acyl-carrier-protein] C-acyltransferase (decarboxylating) (EC 2.3.1.41), encoded by ERR2221140.contigs.RAST.CDS.1810 and ERR2221140.contigs.RAST.CDS.259. MetaNetX MNXR47557.
- 10-methyl-3-oxo-dodecanoyl-ACP + proton + Nicotinamide adenine dinucleotide phosphate - reduced ⇌ 10-methyl-3-hydroxy-dodecanoyl-ACP + Nicotinamide adenine dinucleotide phosphate in the cytosol. 10-methyl-3-oxo-dodecanoyl-ACPNADP+ oxidoreductase (EC 1.1.1.100), encoded by ERR2221140.contigs.RAST.CDS.635. MetaNetX MNXR27646.
- 10-methyl-3-hydroxy-dodecanoyl-ACP → 10-methyl-trans-dodec-2-enoyl-ACP + Water in the cytosol. 10-methyl-3-hydroxy-dodecanoyl-ACP hydro-lyase (EC 4.2.1.59), no gene assigned. MetaNetX MNXR27647.
- 10-methyl-trans-dodec-2-enoyl-ACP + proton + Nicotinamide adenine dinucleotide - reduced → 10-methyl-dodecanoyl-ACP + Nicotinamide adenine dinucleotide in the cytosol. 10-methyl-trans-dodec-2-enoyl-ACPNAD+ oxidoreductase (A-specific) (EC 1.3.1.9), encoded by ERR2221140.contigs.RAST.CDS.836. MetaNetX MNXR27710.
- 4-methyl-pentanoyl-ACP + proton + Malonyl-[acyl-carrier protein] → 6-methyl-3-oxo-heptanoyl-ACP + acyl carrier protein + Carbon dioxide in the cytosol. 4-methyl-pentanoyl-ACPmalonyl-[acyl-carrier-protein] C-acyltransferase (decarboxylating) (EC 2.3.1.41), encoded by ERR2221140.contigs.RAST.CDS.1810 and ERR2221140.contigs.RAST.CDS.259. MetaNetX MNXR47569.
- 6-methyl-3-oxo-heptanoyl-ACP + proton + Nicotinamide adenine dinucleotide phosphate - reduced ⇌ 6-methyl-3-hydroxy-heptanoyl-ACP + Nicotinamide adenine dinucleotide phosphate in the cytosol. 6-methyl-3-oxo-heptanoyl-ACPNADP+ oxidoreductase (EC 1.1.1.100), encoded by ERR2221140.contigs.RAST.CDS.635. MetaNetX MNXR27688.
- Butyryl-ACP (n-C4:0ACP) + proton + Malonyl-[acyl-carrier protein] → 3-Oxohexanoyl-[acyl-carrier protein] + acyl carrier protein + Carbon dioxide in the cytosol. 3-oxoacyl-[acyl-carrier-protein] synthase (n-C6:0) (EC 2.3.1.41), encoded by ERR2221140.contigs.RAST.CDS.1810 and ERR2221140.contigs.RAST.CDS.259. MetaNetX MNXR81385.
- 3-Oxohexanoyl-[acyl-carrier protein] + proton + Nicotinamide adenine dinucleotide phosphate - reduced ⇌ (R)-3-Hydroxyhexanoyl-[acyl-carrier protein] + Nicotinamide adenine dinucleotide phosphate in the cytosol. 3-oxoacyl-[acyl-carrier-protein] reductase (n-C6:0) (EC 1.1.1.100), encoded by ERR2221140.contigs.RAST.CDS.635. MetaNetX MNXR68190.
- 6-methyl-heptanoyl-ACP + proton + Malonyl-[acyl-carrier protein] → 8-methyl-3-oxo-nonanoyl-ACP + acyl carrier protein + Carbon dioxide in the cytosol. 6-methyl-heptanoyl-ACPmalonyl-[acyl-carrier-protein] C-acyltransferase (decarboxylating) (EC 2.3.1.41), encoded by ERR2221140.contigs.RAST.CDS.259 and ERR2221140.contigs.RAST.CDS.1810. MetaNetX MNXR47570.
- 8-methyl-3-oxo-nonanoyl-ACP + proton + Nicotinamide adenine dinucleotide phosphate - reduced ⇌ 8-methyl-3-hydroxy-nonanoyl-ACP + Nicotinamide adenine dinucleotide phosphate in the cytosol. 8-methyl-3-oxo-nonanoyl-ACPNADP+ oxidoreductase (EC 1.1.1.100), encoded by ERR2221140.contigs.RAST.CDS.635. MetaNetX MNXR27692.
- proton + Hexanoyl-ACP (n-C6:0ACP) + Malonyl-[acyl-carrier protein] → 3-Oxooctanoyl-[acyl-carrier protein] + acyl carrier protein + Carbon dioxide in the cytosol. 3-oxoacyl-[acyl-carrier-protein] synthase (n-C8:0) (EC 2.3.1.41), encoded by ERR2221140.contigs.RAST.CDS.259 and ERR2221140.contigs.RAST.CDS.1810. MetaNetX MNXR81386.
- 3-Oxooctanoyl-[acyl-carrier protein] + proton + Nicotinamide adenine dinucleotide phosphate - reduced ⇌ (R)-3-Hydroxyoctanoyl-[acyl-carrier protein] + Nicotinamide adenine dinucleotide phosphate in the cytosol. 3-oxoacyl-[acyl-carrier-protein] reductase (n-C8:0) (EC 1.1.1.100), encoded by ERR2221140.contigs.RAST.CDS.635. MetaNetX MNXR68191.
- 8-methyl-nonanoyl-ACP + proton + Malonyl-[acyl-carrier protein] → 10-methyl-3-oxo-undecanoyl-ACP + acyl carrier protein + Carbon dioxide in the cytosol. 8-methyl-nonanoyl-ACPmalonyl-[acyl-carrier-protein] C-acyltransferase (decarboxylating) (EC 2.3.1.41), encoded by ERR2221140.contigs.RAST.CDS.259 and ERR2221140.contigs.RAST.CDS.1810. MetaNetX MNXR47571.
- 10-methyl-3-oxo-undecanoyl-ACP + proton + Nicotinamide adenine dinucleotide phosphate - reduced ⇌ 10-methyl-3-hydroxy-undecanoyl-ACP + Nicotinamide adenine dinucleotide phosphate in the cytosol. 10-methyl-3-oxo-undecanoyl-ACPNADP+ oxidoreductase (EC 1.1.1.100), encoded by ERR2221140.contigs.RAST.CDS.635. MetaNetX MNXR27696.
- Acetyl-ACP + proton + Malonyl-[acyl-carrier protein] → acyl carrier protein + Acetoacetyl-ACP + Carbon dioxide in the cytosol. beta-ketoacyl-ACP synthase (EC 2.3.1.41), encoded by ERR2221140.contigs.RAST.CDS.259 and ERR2221140.contigs.RAST.CDS.1810. MetaNetX MNXR83172.
- Acetoacetyl-ACP + proton + Nicotinamide adenine dinucleotide phosphate - reduced ⇌ (3R)-3-Hydroxyacyl-[acyl-carrier protein] + Nicotinamide adenine dinucleotide phosphate in the cytosol. 3-oxoacyl-[acyl-carrier-protein] reductase (n-C4:0) (EC 1.1.1.100), encoded by ERR2221140.contigs.RAST.CDS.635. MetaNetX MNXR74285.
- 10-methyl-trans-undec-2-enoyl-ACP + proton + Nicotinamide adenine dinucleotide - reduced → 10-methyl-undecanoyl-ACP + Nicotinamide adenine dinucleotide in the cytosol. 10-methyl-trans-undec-2-enoyl-ACPNAD+ oxidoreductase (A-specific) (EC 1.3.1.9), encoded by ERR2221140.contigs.RAST.CDS.836. MetaNetX MNXR27722.
- proton + Nicotinamide adenine dinucleotide - reduced + trans-Dodec-2-enoyl-[acyl-carrier protein] → Dodecanoyl-ACP (n-C12:0ACP) + Nicotinamide adenine dinucleotide in the cytosol. enoyl-[acyl-carrier-protein] reductase (NADH) (n-C12:0) (EC 1.3.1.9), encoded by ERR2221140.contigs.RAST.CDS.836. MetaNetX MNXR68770.
- 12-methyl-trans-tridec-2-enoyl-ACP + proton + Nicotinamide adenine dinucleotide - reduced → 12-methyl-tridecanoyl-ACP + Nicotinamide adenine dinucleotide in the cytosol. 12-methyl-trans-tridec-2-enoyl-ACPNAD+ oxidoreductase (A-specific) (EC 1.3.1.9), encoded by ERR2221140.contigs.RAST.CDS.836. MetaNetX MNXR27723.
- proton + Nicotinamide adenine dinucleotide - reduced + trans-Tetradec-2-enoyl-[acyl-carrier protein] → Myristoyl-ACP (n-C14:0ACP) + Nicotinamide adenine dinucleotide in the cytosol. enoyl-[acyl-carrier-protein] reductase (NADH) (n-C14:0) (EC 1.3.1.9), encoded by ERR2221140.contigs.RAST.CDS.836. MetaNetX MNXR68773.
- 14-methyl-trans-pentadec-2-enoyl-ACP + proton + Nicotinamide adenine dinucleotide - reduced → 14-methyl-pentadecanoyl-ACP + Nicotinamide adenine dinucleotide in the cytosol. 14-methyl-trans-pentadec-2-enoyl-ACPNAD+ oxidoreductase (A-specific) (EC 1.3.1.9), encoded by ERR2221140.contigs.RAST.CDS.836. MetaNetX MNXR27724.
- proton + Nicotinamide adenine dinucleotide - reduced + trans-Hexadec-2-enoyl-[acyl-carrier protein] → Nicotinamide adenine dinucleotide + Palmitoyl-ACP (n-C16:0ACP) in the cytosol. enoyl-[acyl-carrier-protein] reductase (NADH) (n-C16:0) (EC 1.3.1.9), encoded by ERR2221140.contigs.RAST.CDS.836. MetaNetX MNXR74372.
- proton + Nicotinamide adenine dinucleotide - reduced + trans-octadec-2-enoyl-[acyl-carrier protein] → Nicotinamide adenine dinucleotide + Octadecanoyl-ACP (n-C18:0ACP) in the cytosol. enoyl-[acyl-carrier-protein] reductase (NADH) (n-C18:0) (EC 1.3.1.9), encoded by ERR2221140.contigs.RAST.CDS.836. MetaNetX MNXR27738.
- But-2-enoyl-[acyl-carrier protein] + proton + Nicotinamide adenine dinucleotide - reduced → Butyryl-ACP (n-C4:0ACP) + Nicotinamide adenine dinucleotide in the cytosol. enoyl-[acyl-carrier-protein] reductase (NADH) (n-C4:0) (EC 1.3.1.9), encoded by ERR2221140.contigs.RAST.CDS.836.
- 4-methyl-trans-pent-2-enoyl-ACP + proton + Nicotinamide adenine dinucleotide - reduced → 4-methyl-pentanoyl-ACP + Nicotinamide adenine dinucleotide in the cytosol. 4-methyl-trans-pent-2-enoyl-ACPNAD+ oxidoreductase (A-specific) (EC 1.3.1.9), encoded by ERR2221140.contigs.RAST.CDS.836. MetaNetX MNXR27719.
- proton + Nicotinamide adenine dinucleotide - reduced + trans-Hex-2-enoyl-[acyl-carrier protein] → Hexanoyl-ACP (n-C6:0ACP) + Nicotinamide adenine dinucleotide in the cytosol. enoyl-[acyl-carrier-protein] reductase (NADH) (n-C6:0) (EC 1.3.1.9), encoded by ERR2221140.contigs.RAST.CDS.836. MetaNetX MNXR68780.
- 6-methyl-trans-hept-2-enoyl-ACP + proton + Nicotinamide adenine dinucleotide - reduced → 6-methyl-heptanoyl-ACP + Nicotinamide adenine dinucleotide in the cytosol. 6-methyl-trans-hept-2-enoyl-ACPNAD+ oxidoreductase (A-specific) (EC 1.3.1.9), encoded by ERR2221140.contigs.RAST.CDS.836. MetaNetX MNXR27720.
- proton + Nicotinamide adenine dinucleotide - reduced + trans-Oct-2-enoyl-[acyl-carrier protein] → Nicotinamide adenine dinucleotide + Octanoyl-ACP (n-C8:0ACP) in the cytosol. enoyl-[acyl-carrier-protein] reductase (NADH) (n-C8:0) (EC 1.3.1.9), encoded by ERR2221140.contigs.RAST.CDS.836. MetaNetX MNXR68782.
- 8-methyl-trans-non-2-enoyl-ACP + proton + Nicotinamide adenine dinucleotide - reduced → 8-methyl-nonanoyl-ACP + Nicotinamide adenine dinucleotide in the cytosol. 8-methyl-trans-non-2-enoyl-ACPNAD+ oxidoreductase (A-specific) (EC 1.3.1.9), encoded by ERR2221140.contigs.RAST.CDS.836. MetaNetX MNXR27721.
- (S)-3-hydroxybutanoyl-CoA(4-) ⇌ crotonoyl-CoA(4-) + Water in the cytosol. 3-hydroxyacyl-CoA dehydratase (3-hydroxybutanoyl-CoA) (EC 4.2.1.17), encoded by ERR2221140.contigs.RAST.CDS.2715. MetaNetX MNXR1863.
- 2-Methylprop-2-enoyl-CoA + Water → (S)-3-Hydroxyisobutyryl-CoA in the cytosol. 3-hydroxyacyl-CoA dehydratase (3-hydroxyisobutyryl-CoA) (EC 4.2.1.17), encoded by ERR2221140.contigs.RAST.CDS.2715. MetaNetX MNXR32870.
- (S)-3-Hydroxyoctanoyl-CoA ⇌ Water + trans-Oct-2-enoyl-CoA in the cytosol. 3-hydroxyacyl-CoA dehydratase (3-hydroxyoctanoyl-CoA) (EC 4.2.1.17), encoded by ERR2221140.contigs.RAST.CDS.2715. MetaNetX MNXR1867.
- (S)-3-Hydroxydecanoyl-CoA ⇌ trans-Dec-2-enoyl-CoA + Water in the cytosol. 3-hydroxyacyl-CoA dehydratase (3-hydroxydecanoyl-CoA) (EC 4.2.1.17), encoded by ERR2221140.contigs.RAST.CDS.2715. MetaNetX MNXR1868.
- (S)-3-Hydroxydodecanoyl-CoA ⇌ trans-Dodec-2-enoyl-CoA + Water in the cytosol. 3-hydroxyacyl-CoA dehydratase (3-hydroxydodecanoyl-CoA) (EC 4.2.1.17), encoded by ERR2221140.contigs.RAST.CDS.2715. MetaNetX MNXR1869.
- (S)-3-Hydroxytetradecanoyl-CoA ⇌ Water + trans-Tetradec-2-enoyl-CoA in the cytosol. 3-hydroxyacyl-CoA dehydratase (3-hydroxytetradecanoyl-CoA) (EC 4.2.1.17), encoded by ERR2221140.contigs.RAST.CDS.2715. MetaNetX MNXR1870.
- (S)-3-Hydroxyhexadecanoyl-CoA ⇌ Water + trans-Hexadec-2-enoyl-CoA in the cytosol. 3-hydroxyacyl-CoA dehydratase (3-hydroxyhexadecanoyl-CoA) (EC 4.2.1.17), encoded by ERR2221140.contigs.RAST.CDS.2715. MetaNetX MNXR1871.
- 2-methylcrotonoyl-CoA(4-) + Water ⇌ (2S,3S)-3-hydroxy-2-methylbutanoyl-CoA(4-) in the cytosol. 2-Methylprop-2-enoyl-CoA (2-Methylbut-2-enoyl-CoA) (EC 4.2.1.17), encoded by ERR2221140.contigs.RAST.CDS.2715. MetaNetX MNXR1873.
- ATP + Coenzyme A + tetradecanoate (n-C14:0) → AMP + Diphosphate + Tetradecanoyl-CoA (n-C14:0CoA) in the cytosol. Fatty-Acid- Coenzyme A Ligase (Tetradecanoate) (EC 6.2.1.3), encoded by ERR2221140.contigs.RAST.CDS.904 or ERR2221140.contigs.RAST.CDS.2496 or ERR2221140.contigs.RAST.CDS.393.
- ATP + Coenzyme A + Hexadecanoate (n-C16:0) → AMP + Palmitoyl-CoA (n-C16:0CoA) + Diphosphate in the cytosol. C160 Fatty Acid Activation (EC 6.2.1.3), encoded by ERR2221140.contigs.RAST.CDS.904 or ERR2221140.contigs.RAST.CDS.2496 or ERR2221140.contigs.RAST.CDS.393.
- ATP + Coenzyme A + Hexadecenoate (n-C16:1) ⇌ AMP + Hexadecenoyl-CoA (n-C16:1CoA) + Diphosphate in the cytosol. Fatty-Acid- Coenzyme A Ligase (Hexadecenoate), encoded by ERR2221140.contigs.RAST.CDS.2496 or ERR2221140.contigs.RAST.CDS.393 or ERR2221140.contigs.RAST.CDS.904. MetaNetX MNXR99156.
- ATP + Coenzyme A + octadecanoate (n-C18:0) → AMP + Diphosphate + Stearoyl-CoA (n-C18:0CoA) in the cytosol. C180 Fatty Acid Activation (EC 6.2.1.3), encoded by ERR2221140.contigs.RAST.CDS.2496 or ERR2221140.contigs.RAST.CDS.393 or ERR2221140.contigs.RAST.CDS.904.
- ATP + Coenzyme A + octadecenoate (n-C18:1) → AMP + Octadecenoyl-CoA (n-C18:1CoA) + Diphosphate in the cytosol. C181 Fatty Acid Activation (EC 6.2.1.3), encoded by ERR2221140.contigs.RAST.CDS.904 or ERR2221140.contigs.RAST.CDS.393 or ERR2221140.contigs.RAST.CDS.2496.
- ATP + Coenzyme A + Fatty acid (Anteiso-C15:0) ⇌ fa4coa,Anteiso-C15:0 CoA Anteisopentadecanoyl-CoA + AMP + Diphosphate in the cytosol. fatty-acid--CoA ligase (ANTEISO15) (EC 6.2.1.3), encoded by ERR2221140.contigs.RAST.CDS.904 or ERR2221140.contigs.RAST.CDS.393 or ERR2221140.contigs.RAST.CDS.2496. MetaNetX MNXR27602.
- ATP + Coenzyme A + Fatty acid (Anteiso-C17:0) ⇌ fa12coa,Anteiso-C17:0 CoA Anteisoheptadecanoyl-CoA + AMP + Diphosphate in the cytosol. fatty-acid--CoA ligase (ANTEISO17) (EC 6.2.1.3), encoded by ERR2221140.contigs.RAST.CDS.393 or ERR2221140.contigs.RAST.CDS.2496 or ERR2221140.contigs.RAST.CDS.904. MetaNetX MNXR27605.
- ATP + Coenzyme A + Fatty acid (Iso-C14:0) ⇌ AMP + fa1coa,Iso-C14:0 CoA Isotetradecanoyl-CoA + Diphosphate in the cytosol. fatty-acid--CoA ligase (ISO14) (EC 6.2.1.3), encoded by ERR2221140.contigs.RAST.CDS.393 or ERR2221140.contigs.RAST.CDS.2496 or ERR2221140.contigs.RAST.CDS.904. MetaNetX MNXR27601.
- ATP + Coenzyme A + Fatty acid (Iso-C15:0) ⇌ AMP + fa3coa,Iso-C15:0 CoA Isopentadecanoyl-CoA + Diphosphate in the cytosol. fatty-acid--CoA ligase (ISO15) (EC 6.2.1.3), encoded by ERR2221140.contigs.RAST.CDS.2496 or ERR2221140.contigs.RAST.CDS.393 or ERR2221140.contigs.RAST.CDS.904. MetaNetX MNXR27603.
- ATP + Coenzyme A + Fatty acid (iso-C16:0) ⇌ AMP + fa6coa,Iso-C16:0 CoA Isohexadecanoyl-CoA + Diphosphate in the cytosol. fatty-acid--CoA ligase (ISO16) (EC 6.2.1.3), encoded by ERR2221140.contigs.RAST.CDS.393 or ERR2221140.contigs.RAST.CDS.2496 or ERR2221140.contigs.RAST.CDS.904. MetaNetX MNXR27604.
- ATP + Coenzyme A + Fatty acid (Iso-C17:0) ⇌ AMP + fa11coa, Iso-C17:0 CoA Isoheptadecanoyl-CoA + Diphosphate in the cytosol. fatty-acid--CoA ligase (ISO17) (EC 6.2.1.3), encoded by ERR2221140.contigs.RAST.CDS.393 or ERR2221140.contigs.RAST.CDS.2496 or ERR2221140.contigs.RAST.CDS.904. MetaNetX MNXR27606.